Organism: Drosophila melanogaster

Inferred computationally, by protein orthology, from the curated human pathway; names of forms and residue numbers follow that pathway's proteins.

Steps, following the curated links (steps without a link are placed after those that make their inputs):

Reaction 1: XPC binds RAD23 and CETN2
Inputs: XPC + Homologues of CETN2 + RAD23
Outputs: XPC:RAD23:CETN2
Compartment: nucleoplasm
Where:
  Homologues of CETN2 = any of CETN2 (CG17493), CETN2 (CG31802), CETN2 (CG13526)
  RAD23 = any of Homologues of RAD23B, Rad23(1-363)
  Homologues of RAD23B = any of Rad23(1-409), RAD23B (CG10694)
  XPC:RAD23:CETN2 = complex of XPC, Homologues of CETN2, RAD23
PMID: 15964821, 8168482, 12815074, 11279143
Leads to: step 2

Reaction 2: XPC:RAD23:CETN2 and UV-DDB bind distorted dsDNA site
Inputs: UV-DDB:COP9 Signalosome + XPC:RAD23:CETN2 + Distorted dsDNA
Outputs: XPC:RAD23:CETN2:Distorted dsDNA:UV-DDB + COP9 signalosome
Compartment: nucleoplasm
Positive regulators: INO80 complex
Where:
  UV-DDB:COP9 Signalosome = complex of UV-DDB, COP9 signalosome
  UV-DDB = complex of DDB1:DDB2, Cul4, RBX1 (Roc1a)
  DDB1:DDB2 = complex of pic, Ghost homologue of DDB2
  COP9 signalosome = complex of CSN7, CSN4, alien, COPS5 (CSN5), CSN6, CSN1b, CSN8, CSN3
  XPC:RAD23:CETN2:Distorted dsDNA:UV-DDB = complex of UV-DDB, XPC:RAD23:CETN2, Distorted dsDNA
  INO80 complex = complex of NFRKB (CG11970), INO80B (CG10395), INO80, ACTR8 (Arp8), Rcd5, Arp5, INO80E (CG18004), INO80C (CG12659), pho, l(3)L1231, RUVBL1 (pont), TFPT (CG32202), Act5C(1-375), Bap55
PMID: 20855601, 21388382, 10391953, 19609301, 14742321, 17882165, 21135142, 19109893, 12732143, 15882621, 16223728, 15811629, 12944386
Leads to: step 3

Reaction 3: UV-DDB ubiquitinates XPC
Inputs: XPC:RAD23:CETN2:Distorted dsDNA:UV-DDB + Ubiquitin
Outputs: Ub:XPC:RAD23:CETN2:Distorted dsDNA:UV-DDB
Compartment: nucleoplasm
Enzyme or catalyst: XPC:RAD23:CETN2:Distorted dsDNA:UV-DDB, ubiquitin protein ligase activity (active unit: UV-DDB) (EC 2.3.2.-)
Where:
  Ubiquitin = any of RpL40(1-76), Ubi-p5E(1-76), UBI-P63E 1, UBI-P63E 2, UBI-P63E 3, UBI-P63E 11 (RpS27A), RpS27A(77-152)
  Ub:XPC:RAD23:CETN2:Distorted dsDNA:UV-DDB = complex of UV-DDB, Ub:XPC:RAD23:CETN2, Distorted dsDNA
  Ub:XPC:RAD23:CETN2 = complex of Ub:XPC, Homologues of CETN2, RAD23
  Ub:XPC = complex of Ub-XPC, Ubiquitin
  Ub-XPC: with ubiquitinylated lysine
PMID: 16473935, 15882621, 22118460, 16678110

Reaction 4: PARP1 or PARP2 PARylates DDB2 and autoPARylates
Inputs: Ub:XPC:RAD23:CETN2:Distorted dsDNA:UV-DDB:PARP1,PARP2 + NAD
Outputs: Ub:XPC:RAD23:CETN2:Distorted dsDNA:PAR-UV-DDB:PAR-PARP1,PAR-PARP2 + NAM
Compartment: nucleoplasm
Where:
  Ub:XPC:RAD23:CETN2:Distorted dsDNA:UV-DDB:PARP1,PARP2 = complex of PARP1,PARP2 dimers, Ub:XPC:RAD23:CETN2:Distorted dsDNA:UV-DDB
  PARP1,PARP2 dimers = complex of 2 PARP1,PARP2
  PARP1,PARP2 = any of PARP2 (Parp1)
  Ub:XPC:RAD23:CETN2:Distorted dsDNA:PAR-UV-DDB:PAR-PARP1,PAR-PARP2 = complex of Ub:XPC:RAD23:CETN2:Distorted dsDNA:PAR-UV-DDB, PAR-PARP1,PAR-PARP2 dimers
  Ub:XPC:RAD23:CETN2:Distorted dsDNA:PAR-UV-DDB = complex of PAR-UV-DDB, Ub:XPC:RAD23:CETN2, Distorted dsDNA
  PAR-UV-DDB = complex of DDB1:PAR-DDB2, Cul4, RBX1 (Roc1a)
  DDB1:PAR-DDB2 = complex of Ghost homologue of PAR-DDB2, pic
  PAR-PARP1,PAR-PARP2 dimers = complex of 2 PAR-PARP1,PAR-PARP2
  PAR-PARP1,PAR-PARP2 = any of PAR-PARP2 (Parp1)
  PAR-PARP2 (Parp1): with L-glutamyl-5-poly(ADP-ribose)
  NAM = nicotinamide
PMID: 23045548, 23319653
Leads on, in another pathway, to: TFIIH binds GG-NER site to form a verification complex

Participating genes (36): Act5C, Arp5, Arp8, Bap55, CG10395, CG10694, CG11970, CG12659, CG13526, CG17493, CG18004, CG31802, CG32202, CSN1b, CSN3, CSN4, CSN5, CSN6, CSN7, CSN8, Cul4, Ino80, Parp1, Rad23, Rcd5, Roc1a, RpL40, RpS27A, Ubi-p5E, Ubi-p63E, Xpc, alien, l(3)L1231, pho, pic, pont

These steps make up the pathway: DNA Damage Recognition in GG-NER
Reactome R-DME-5696394; GO: nucleotide-excision repair, DNA damage recognition (GO:0000715)

Parent pathway: Global Genome Nucleotide Excision Repair (GG-NER)

PMID: 19609301, 14742321, 21388382, 15811629, 12944386